L-lysine biosynthesis via DAP pathway in Streptomyces spongiae

Class: Amino-acid biosynthesis. Proteins placed by automatic annotation (unreviewed entries).

Sub-pathway: (S)-tetrahydrodipicolinate from L-aspartate
Step 1 of 4: aspartate kinase (EC 2.7.2.4). Genes: FNH08_38035 (A0A5N8XVP6)
  L-aspartate + ATP = 4-phospho-L-aspartate + ADP [RHEA:23776]
Step 2 of 4: aspartate-semialdehyde dehydrogenase (EC 1.2.1.11). Genes: asd (FNH08_38030, A0A5N8XTQ7), asd (FNH08_48740, A0A5N8XZI4)
  L-aspartate 4-semialdehyde + phosphate + NADP(+) = 4-phospho-L-aspartate + NADPH + H(+) [RHEA:24284]
Step 3 of 4: 4-hydroxy-tetrahydrodipicolinate synthase (EC 4.3.3.7). Genes: dapA (FNH08_08645, A0A5N8XCK2), dapA (FNH08_22300, A0A5N8XLA9), dapA (FNH08_44665, A0A5N8XZ58)
  L-aspartate 4-semialdehyde + pyruvate = (2S,4S)-4-hydroxy-2,3,4,5-tetrahydrodipicolinate + H2O + H(+) [RHEA:34171]
Step 4 of 4: 4-hydroxy-tetrahydrodipicolinate reductase (EC 1.17.1.8). Genes: dapB (FNH08_22275, A0A5N8XK03)
  (S)-2,3,4,5-tetrahydrodipicolinate + NADP(+) + H2O = (2S,4S)-4-hydroxy-2,3,4,5-tetrahydrodipicolinate + NADPH + H(+) [RHEA:35331]
  (S)-2,3,4,5-tetrahydrodipicolinate + NAD(+) + H2O = (2S,4S)-4-hydroxy-2,3,4,5-tetrahydrodipicolinate + NADH + H(+) [RHEA:35323]

Sub-pathway: LL-2,6-diaminopimelate from (S)-tetrahydrodipicolinate (succinylase route)
Step 1 of 3: 2,3,4,5-tetrahydropyridine-2,6-dicarboxylate N-succinyltransferase (EC 2.3.1.117). Genes: dapD (FNH08_44650, A0A5N8XXJ8)
  (S)-2,3,4,5-tetrahydrodipicolinate + succinyl-CoA + H2O = (S)-2-succinylamino-6-oxoheptanedioate + CoA [RHEA:17325]

Sub-pathway: DL-2,6-diaminopimelate from LL-2,6-diaminopimelate
Step 1 of 1: diaminopimelate epimerase (EC 5.1.1.7). Genes: dapF (FNH08_19935, A0A5N8XIQ4)
  (2S,6S)-2,6-diaminopimelate = meso-2,6-diaminopimelate [RHEA:15393]

Sub-pathway: L-lysine from DL-2,6-diaminopimelate
Step 1 of 1: diaminopimelate decarboxylase (EC 4.1.1.20). Genes: lysA (FNH08_36800, A0A5N8XT28)
  meso-2,6-diaminopimelate + H(+) = L-lysine + CO2 [RHEA:15101]
